Retinol metabolism in Glaucidium brasilianum

Class: Cofactor metabolism. Proteins placed by automatic annotation (unreviewed entries).

Member: NADP-retinol dehydrogenase (EC 1.1.1.300). Genes: Rdh10 (GLABRA_R09565, A0A7L0RIU7)
  all-trans-retinol + NADP(+) = all-trans-retinal + NADPH + H(+) [RHEA:25033]
